# RNA processing > organelle machinery > RNA modification > C-to-U RNA editing > PPR-type RNA editing factor activities > RNA editing factor (CRR22)

Organism: Spirodela polyrhiza
Source: MapMan bin assignment (PLAZA 5.0)

Genes assigned to this bin (1):
- Spipo5G0067000

Identifier: 16.11.3.3.4.45
Parent bin: RNA processing > organelle machinery > RNA modification > C-to-U RNA editing > PPR-type RNA editing factor activities
